Pathway: RNA degradation - Mycoplasmopsis meleagridis
KEGG pathway mmel03018
Organism: Mycoplasmopsis meleagridis (Prokaryotes > Bacteria > Mycoplasmatota > Mycoplasmopsis)
Genes are placed on KEGG's reference pathway by orthology. The organism may not use every step.
Only part of this genome's gene assignments is listed here.
Class: Genetic Information Processing > Folding, sorting and degradation

The correct processing, quality control and turnover of cellular RNA molecules are critical to many aspects in the expression of genetic information. In eukaryotes, two major pathways of mRNA decay exist and both pathways are initiated by poly(A) shortening of the mRNA. In the 5' to 3' pathway, this is followed by decapping which then permits the 5' to 3' exonucleolytic degradation of transcripts. In the 3' to 5' pathway, the exosome, a large multisubunit complex, plays a key role. The exosome exists in archaeal cells, too. In bacteria, endoribonuclease E, a key enzyme involved in RNA decay and processing, organizes a protein complex called degradosome. RNase E or R interacts with the phosphate-dependent exoribonuclease polynucleotide phosphorylase, DEAD-box helicases, and additional factors in the RNA-degrading complex.

Genes
eno (NCTC10153_00280): enolase 1/2/3 [K01689; EC 4.2.1.11]
dnaK (NCTC10153_00054): molecular chaperone DnaK [K04043]
vacB (NCTC10153_00554): ribonuclease R [K12573; EC 3.1.13.1]
